D-Amino acid metabolism - Salinirubellus salinus
KEGG pathway ssai00470
Organism: Salinirubellus salinus (Prokaryotes > Archaea > Methanobacteriota > Salinirubellus)
Genes are placed on KEGG's reference pathway by orthology. The organism may not use every step.
Class: Metabolism > Metabolism of other amino acids

[Reactions]
- D-Glutamine => D-Glutamate. D-Glutamine + H2O <=> D-Glutamate + Ammonia (R01579, EC 3.5.1.2). Catalysed by phosphoribosylformylglycinamidine synthase subunit PurQ / glutaminase: purQ (N0B31_11830).
- D-Glutamate => N-Acetyl-D-glutamate. D-Glutamate + Acetyl-CoA <=> N-Acetyl-D-glutamate + CoA (R13096, EC 2.3.1.-). Catalysed by D-glutamate N-acetyltransferase: N0B31_04735.
- N-Acetyl-D-glutamate <=> N-Acetyl-L-glutamate (R13097, EC 5.1.1.25). Catalysed by L-Ala-D/L-Glu epimerase / N-acetyl-D-glutamate racemase: N0B31_04740.
- L-Ornithine <=> D-Ornithine (R00672, EC 5.1.1.12). Catalysed by ornithine racemase: N0B31_14630.
- LL-2,6-Diaminoheptanedioate <=> meso-2,6-Diaminoheptanedioate (R02735, EC 5.1.1.7). Catalysed by diaminopimelate epimerase: dapF (N0B31_01900).
- meso-2,6-Diaminoheptanedioate => L-Lysine. meso-2,6-Diaminoheptanedioate <=> L-Lysine + CO2 (R00451, EC 4.1.1.20). Catalysed by diaminopimelate decarboxylase: lysA (N0B31_01905).
